Secondary metabolism > terpenoids > isoprenyl diphosphate biosynthesis
Ananas comosus, MapMan bin assignment (PLAZA 5.0)

Identifier: 9.1.3
Parent bin: Secondary metabolism > terpenoids
Child terms with annotated genes: Secondary metabolism > terpenoids > isoprenyl diphosphate biosynthesis > geranyl diphosphate synthase complex (1); Secondary metabolism > terpenoids > isoprenyl diphosphate biosynthesis > farnesyl diphosphate synthase (2); Secondary metabolism > terpenoids > isoprenyl diphosphate biosynthesis > isoprenyl diphosphate synthase (IDS) (3)

Secondary metabolism > terpenoids > isoprenyl diphosphate biosynthesis > geranyl diphosphate synthase complex (1):
- LOC109714539 (heterodimeric geranylgeranyl pyrophosphate synthase small subunit, chloroplastic)

Secondary metabolism > terpenoids > isoprenyl diphosphate biosynthesis > farnesyl diphosphate synthase (2):
- LOC109722505 (farnesyl pyrophosphate synthase-like)
- LOC109706933 (farnesyl pyrophosphate synthase 1-like)

Secondary metabolism > terpenoids > isoprenyl diphosphate biosynthesis > isoprenyl diphosphate synthase (IDS) (3):
- LOC109714539 (heterodimeric geranylgeranyl pyrophosphate synthase small subunit, chloroplastic)
- Aco012315
- LOC109716180 (geranylgeranyl pyrophosphate synthase 7, chloroplastic-like)
